Pathway: Lipoic acid metabolism - Acidipropionibacterium virtanenii
KEGG pathway acij00785
Organism: Acidipropionibacterium virtanenii (Prokaryotes > Bacteria > Actinomycetota > Acidipropionibacterium)
Genes are placed on KEGG's reference pathway by orthology. The organism may not use every step.
Class: Metabolism > Metabolism of cofactors and vitamins

Pyruvate oxidation, pyruvate => acetyl-CoA (module M00307, complete in this genome)
1) Pyruvate + Thiamin diphosphate => 2-(alpha-Hydroxyethyl)thiamine diphosphate. Pyruvate + Thiamin diphosphate <=> 2-(alpha-Hydroxyethyl)thiamine diphosphate + CO2 (R00014, EC 1.2.4.1). Catalysed by pyruvate dehydrogenase E1 component: aceE (JS278_01832).
2) 2-(alpha-Hydroxyethyl)thiamine diphosphate + Enzyme N6-(lipoyl)lysine <=> [Dihydrolipoyllysine-residue acetyltransferase] S-acetyldihydrolipoyllysine + Thiamin diphosphate (R03270, EC 1.2.4.1). Catalysed by pyruvate dehydrogenase E1 component: aceE.
3) [Dihydrolipoyllysine-residue acetyltransferase] S-acetyldihydrolipoyllysine => Acetyl-CoA + Enzyme N6-(dihydrolipoyl)lysine. Acetyl-CoA + Enzyme N6-(dihydrolipoyl)lysine <=> CoA + [Dihydrolipoyllysine-residue acetyltransferase] S-acetyldihydrolipoyllysine (R02569, EC 2.3.1.12). Catalysed by pyruvate dehydrogenase E2 component (dihydrolipoyllysine-residue acetyltransferase): aceF (JS278_02106).
* Alternative to steps 1-3: Pyruvate => Acetyl-CoA. Pyruvate + CoA + NAD+ <=> Acetyl-CoA + CO2 + NADH + H+ (R00209, EC 1.2.1.104). Catalysed by pyruvate dehydrogenase E1 component: aceE; dihydrolipoyl dehydrogenase: lpdC (JS278_01724); pyruvate dehydrogenase E2 component (dihydrolipoyllysine-residue acetyltransferase): aceF. Alternatively: 2 Reduced ferredoxin + Acetyl-CoA + CO2 + 2 H+ <=> 2 Oxidized ferredoxin + Pyruvate + CoA (R01196, EC 1.2.7.1). Catalysed by pyruvate-ferredoxin/flavodoxin oxidoreductase: nifJ (JS278_02795). Alternatively: Pyruvate + CoA + Oxidized flavodoxin <=> Acetyl-CoA + CO2 + Reduced flavodoxin (R10866, EC 1.2.8.1). Catalysed by pyruvate-ferredoxin/flavodoxin oxidoreductase: nifJ.
4) Enzyme N6-(dihydrolipoyl)lysine <=> Enzyme N6-(lipoyl)lysine. Enzyme N6-(dihydrolipoyl)lysine + NAD+ <=> Enzyme N6-(lipoyl)lysine + NADH + H+ (R07618, EC 1.8.1.4). Catalysed by dihydrolipoyl dehydrogenase: lpdC.

Lipoic acid biosynthesis, plants and bacteria, octanoyl-ACP => dihydrolipoyl-E2/H (module M00881, complete in this genome)
1) Octanoyl-[acp] => [Lipoyl-carrier protein E2]-N6-octanoyl-L-lysine. Octanoyl-[acp] + Lipoyl-carrier protein E2 <=> [Lipoyl-carrier protein E2]-N6-octanoyl-L-lysine + Acyl-carrier protein (R12427, EC 2.3.1.181). Catalysed by lipoyl(octanoyl) transferase: lipB (JS278_02107).
2) [Lipoyl-carrier protein E2]-N6-octanoyl-L-lysine => Enzyme N6-(dihydrolipoyl)lysine. [Lipoyl-carrier protein E2]-N6-octanoyl-L-lysine + [Fe-S] cluster scaffold protein carrying a [4Fe-4S]2+ cluster + 2 S-Adenosyl-L-methionine + 2 Reduced [2Fe-2S] ferredoxin + 8 H+ <=> Enzyme N6-(dihydrolipoyl)lysine + [Fe-S] cluster scaffold protein + 2 Hydrogen sulfide + 4 Fe2+ + 2 L-Methionine + 2 5'-Deoxyadenosine + 2 Oxidized [2Fe-2S] ferredoxin (R12423, EC 2.8.1.8). Catalysed by lipoyl synthase: lipA (JS278_02111).
3) From the substrate of step 1: Octanoyl-[acp] => [Glycine cleavage system H]-N6-octanoyl-L-lysine. Octanoyl-[acp] + Glycine cleavage system H <=> [Glycine cleavage system H]-N6-octanoyl-L-lysine + Acyl-carrier protein (R12428, EC 2.3.1.181). Catalysed by lipoyl(octanoyl) transferase: lipB.
4) [Glycine cleavage system H]-N6-octanoyl-L-lysine => Dihydrolipoylprotein. [Glycine cleavage system H]-N6-octanoyl-L-lysine + [Fe-S] cluster scaffold protein carrying a [4Fe-4S]2+ cluster + 2 S-Adenosyl-L-methionine + 2 Reduced [2Fe-2S] ferredoxin + 8 H+ <=> Dihydrolipoylprotein + [Fe-S] cluster scaffold protein + 2 Hydrogen sulfide + 4 Fe2+ + 2 L-Methionine + 2 5'-Deoxyadenosine + 2 Oxidized [2Fe-2S] ferredoxin (R12424, EC 2.8.1.8). Catalysed by lipoyl synthase: lipA.

Glycine cleavage system (module M00621, complete in this genome)
1) Glycine + Lipoylprotein <=> [Protein]-S8-aminomethyldihydrolipoyllysine + CO2 (R03425, EC 1.4.4.2). Catalysed by glycine cleavage system P protein (glycine dehydrogenase): gcvP (JS278_02056).
2) [Protein]-S8-aminomethyldihydrolipoyllysine + Tetrahydrofolate <=> Dihydrolipoylprotein + 5,10-Methylenetetrahydrofolate + Ammonia (R04125, EC 2.1.2.10). Catalysed by glycine cleavage system T protein (aminomethyltransferase): gcvT (JS278_02054).
3) Dihydrolipoylprotein <=> Lipoylprotein. Dihydrolipoylprotein + NAD+ <=> Lipoylprotein + NADH + H+ (R03815, EC 1.8.1.4). Catalysed by dihydrolipoyl dehydrogenase: lpdC.
4) From the substrate of step 2: Glycine + Tetrahydrofolate => Ammonia + 5,10-Methylenetetrahydrofolate. Glycine + Tetrahydrofolate + NAD+ <=> 5,10-Methylenetetrahydrofolate + Ammonia + CO2 + NADH + H+ (R01221, EC 1.4.1.27). Catalysed by glycine cleavage system P protein (glycine dehydrogenase): gcvP; dihydrolipoyl dehydrogenase: lpdC; glycine cleavage system T protein (aminomethyltransferase): gcvT; glycine cleavage system H protein: gcvH_2 (JS278_02055), gcvH_1 (JS278_01746).

Further reactions
* Links Enzyme N6-(dihydrolipoyl)lysine + 2-Methylpropanoyl-CoA and [Dihydrolipoyllysine-residue (2-methylpropanoyl)transferase] S-(2-methylpropanoyl)dihydrolipoyllysine. 2-Methylpropanoyl-CoA + Enzyme N6-(dihydrolipoyl)lysine <=> CoA + [Dihydrolipoyllysine-residue (2-methylpropanoyl)transferase] S-(2-methylpropanoyl)dihydrolipoyllysine (R02662, EC 2.3.1.168). Catalysed by 2-oxoisovalerate dehydrogenase E2 component (dihydrolipoyl transacylase): bkdC (JS278_00389).
* Links Enzyme N6-(dihydrolipoyl)lysine + (S)-2-Methylbutanoyl-CoA and [Dihydrolipoyllysine-residue (2-methylpropanoyl)transferase] S-(2-methylbutanoyl)dihydrolipoyllysine. (S)-2-Methylbutanoyl-CoA + Enzyme N6-(dihydrolipoyl)lysine <=> CoA + [Dihydrolipoyllysine-residue (2-methylpropanoyl)transferase] S-(2-methylbutanoyl)dihydrolipoyllysine (R03174, EC 2.3.1.168). Catalysed by 2-oxoisovalerate dehydrogenase E2 component (dihydrolipoyl transacylase): bkdC.
* Links Enzyme N6-(dihydrolipoyl)lysine + 3-Methylbutanoyl-CoA and [Dihydrolipoyllysine-residue (2-methylpropanoyl)transferase] S-(3-methylbutanoyl)dihydrolipoyllysine. 3-Methylbutanoyl-CoA + Enzyme N6-(dihydrolipoyl)lysine <=> CoA + [Dihydrolipoyllysine-residue (2-methylpropanoyl)transferase] S-(3-methylbutanoyl)dihydrolipoyllysine (R04097, EC 2.3.1.168). Catalysed by 2-oxoisovalerate dehydrogenase E2 component (dihydrolipoyl transacylase): bkdC.
* 2-Oxoglutarate + Thiamin diphosphate => 3-Carboxy-1-hydroxypropyl-ThPP. 2-Oxoglutarate + Thiamin diphosphate <=> 3-Carboxy-1-hydroxypropyl-ThPP + CO2 (R00621, EC 1.2.4.2). Catalysed by multifunctional 2-oxoglutarate metabolism enzyme: kgd (JS278_01504).
* 3-Carboxy-1-hydroxypropyl-ThPP + Enzyme N6-(lipoyl)lysine <=> [Dihydrolipoyllysine-residue succinyltransferase] S-succinyldihydrolipoyllysine + Thiamin diphosphate (R03316, EC 1.2.4.2). Catalysed by multifunctional 2-oxoglutarate metabolism enzyme: kgd.
* Links Thiamin diphosphate + 3-Methyl-2-oxobutanoic acid and 2-Methyl-1-hydroxypropyl-ThPP. 3-Methyl-2-oxobutanoic acid + Thiamin diphosphate <=> 2-Methyl-1-hydroxypropyl-ThPP + CO2 (R07599, EC 1.2.4.4). Catalysed by 2-oxoisovalerate dehydrogenase E1 component subunit alpha: bkdA (JS278_00387); 2-oxoisovalerate dehydrogenase E1 component subunit beta: bkdB (JS278_00388).
* Links 2-Methyl-1-hydroxypropyl-ThPP + Enzyme N6-(lipoyl)lysine and Thiamin diphosphate + [Dihydrolipoyllysine-residue (2-methylpropanoyl)transferase] S-(2-methylpropanoyl)dihydrolipoyllysine. 2-Methyl-1-hydroxypropyl-ThPP + Enzyme N6-(lipoyl)lysine <=> [Dihydrolipoyllysine-residue (2-methylpropanoyl)transferase] S-(2-methylpropanoyl)dihydrolipoyllysine + Thiamin diphosphate (R07600, EC 1.2.4.4). Catalysed by 2-oxoisovalerate dehydrogenase E1 component subunit alpha: bkdA; 2-oxoisovalerate dehydrogenase E1 component subunit beta: bkdB.
* Links Thiamin diphosphate + 4-Methyl-2-oxopentanoate and 3-Methyl-1-hydroxybutyl-ThPP. 4-Methyl-2-oxopentanoate + Thiamin diphosphate <=> 3-Methyl-1-hydroxybutyl-ThPP + CO2 (R07601, EC 1.2.4.4). Catalysed by 2-oxoisovalerate dehydrogenase E1 component subunit alpha: bkdA; 2-oxoisovalerate dehydrogenase E1 component subunit beta: bkdB.
* Links 3-Methyl-1-hydroxybutyl-ThPP + Enzyme N6-(lipoyl)lysine and Thiamin diphosphate + [Dihydrolipoyllysine-residue (2-methylpropanoyl)transferase] S-(3-methylbutanoyl)dihydrolipoyllysine. 3-Methyl-1-hydroxybutyl-ThPP + Enzyme N6-(lipoyl)lysine <=> [Dihydrolipoyllysine-residue (2-methylpropanoyl)transferase] S-(3-methylbutanoyl)dihydrolipoyllysine + Thiamin diphosphate (R07602, EC 1.2.4.4). Catalysed by 2-oxoisovalerate dehydrogenase E1 component subunit alpha: bkdA; 2-oxoisovalerate dehydrogenase E1 component subunit beta: bkdB.
* Links Thiamin diphosphate + (S)-3-Methyl-2-oxopentanoic acid and 2-Methyl-1-hydroxybutyl-ThPP. (S)-3-Methyl-2-oxopentanoic acid + Thiamin diphosphate <=> 2-Methyl-1-hydroxybutyl-ThPP + CO2 (R07603, EC 1.2.4.4). Catalysed by 2-oxoisovalerate dehydrogenase E1 component subunit alpha: bkdA; 2-oxoisovalerate dehydrogenase E1 component subunit beta: bkdB.
* Links 2-Methyl-1-hydroxybutyl-ThPP + Enzyme N6-(lipoyl)lysine and Thiamin diphosphate + [Dihydrolipoyllysine-residue (2-methylpropanoyl)transferase] S-(2-methylbutanoyl)dihydrolipoyllysine. 2-Methyl-1-hydroxybutyl-ThPP + Enzyme N6-(lipoyl)lysine <=> [Dihydrolipoyllysine-residue (2-methylpropanoyl)transferase] S-(2-methylbutanoyl)dihydrolipoyllysine + Thiamin diphosphate (R07604, EC 1.2.4.4). Catalysed by 2-oxoisovalerate dehydrogenase E1 component subunit alpha: bkdA; 2-oxoisovalerate dehydrogenase E1 component subunit beta: bkdB.
* [Dihydrolipoyllysine-residue succinyltransferase] S-succinyldihydrolipoyllysine => Succinyl-CoA + Enzyme N6-(dihydrolipoyl)lysine. Succinyl-CoA + Enzyme N6-(dihydrolipoyl)lysine <=> CoA + [Dihydrolipoyllysine-residue succinyltransferase] S-succinyldihydrolipoyllysine (R02570, EC 2.3.1.61). Catalysed by multifunctional 2-oxoglutarate metabolism enzyme: kgd.
* (R)-Lipoate => Lipoyl-AMP. ATP + (R)-Lipoate <=> Diphosphate + Lipoyl-AMP (R07770, EC 6.3.1.20). Catalysed by lipoate---protein ligase: JS278_00066.
* Octanoic acid => [Lipoyl-carrier protein E2]-N6-octanoyl-L-lysine. ATP + Octanoic acid + Lipoyl-carrier protein E2 <=> [Lipoyl-carrier protein E2]-N6-octanoyl-L-lysine + AMP + Diphosphate (R12429, EC 6.3.1.20). Catalysed by lipoate---protein ligase: JS278_00066.
* (R)-Lipoate => Lipoylprotein. ATP + (R)-Lipoate + Glycine cleavage system H <=> Lipoylprotein + AMP + Diphosphate (R12433, EC 6.3.1.20). Catalysed by lipoate---protein ligase: JS278_00066.
* Dihydrolipoate => Dihydrolipoyl-AMP. ATP + Dihydrolipoate <=> Dihydrolipoyl-AMP + Diphosphate (R12434). Catalysed by lipoate---protein ligase: JS278_00066.
* (R)-Lipoate => Enzyme N6-(lipoyl)lysine. ATP + (R)-Lipoate + Lipoyl-carrier protein E2 <=> Enzyme N6-(lipoyl)lysine + AMP + Diphosphate (R12449, EC 6.3.1.20). Catalysed by lipoate---protein ligase: JS278_00066.

Modules complete in this genome
* Glycine cleavage system (M00621)
* Pyruvate oxidation, pyruvate => acetyl-CoA (M00307)
* Lipoic acid biosynthesis, plants and bacteria, octanoyl-ACP => dihydrolipoyl-E2/H (M00881)
